Organism: Fragaria vesca
Source: MapMan bin assignment (PLAZA 5.0)

Carbon-oxygen lyase (24):
FvH4_2g15220, FvH4_2g22720, FvH4_3g06270, FvH4_3g14111, FvH4_3g14112, FvH4_3g14131, FvH4_3g16270, FvH4_3g22161, FvH4_3g32081, FvH4_3g32100, FvH4_3g32180, FvH4_4g04220, FvH4_4g27870, FvH4_4g27941, FvH4_4g27951, FvH4_5g06530, FvH4_5g12990, FvH4_5g35712, FvH4_6g14680, FvH4_6g17770, FvH4_6g19300, FvH4_6g43793, FvH4_6g44541, FvH4_7g28150

Carbon-nitrogen lyase (16):
FvH4_1g08910, FvH4_1g10570, FvH4_1g10571, FvH4_1g10572, FvH4_2g10610, FvH4_3g26730, FvH4_4g16620, FvH4_4g28601, FvH4_4g28630, FvH4_6g13920, FvH4_6g14070, FvH4_6g14080, FvH4_7g01710, FvH4_7g02310, FvH4_7g06670, FvH4_7g24670

Carbon-sulfur lyase (2):
FvH4_5g00980, FvH4_7g28260

MapMan bin: Enzyme classification > EC_4 lyases
Identifier: 50.4
Parent bin: Enzyme classification
Child terms with annotated genes: Enzyme classification > EC_4 lyases > EC_4.2 carbon-oxygen lyase (24); Enzyme classification > EC_4 lyases > EC_4.3 carbon-nitrogen lyase (16); Enzyme classification > EC_4 lyases > EC_4.4 carbon-sulfur lyase (2)
